Predicted complex BRD1-BRPF1-BRPF3-ING4 and others
Organism: Homo sapiens
Complex Portal accession: CPX-17693

Components:
1. KAT7 (Histone acetyltransferase KAT7, UniProt O95251)
2. BRD1 (Bromodomain-containing protein 1, UniProt O95696)
3. BRPF1 (Peregrin, UniProt P55201)
4. JADE1 (Protein Jade-1, UniProt Q6IE81)
5. KAT6B (Histone acetyltransferase KAT6B, UniProt Q8WYB5)
6. ING5 (Inhibitor of growth protein 5, UniProt Q8WYH8)
7. JADE3 (Protein Jade-3, UniProt Q92613)
8. KAT6A (Histone acetyltransferase KAT6A, UniProt Q92794)
9. MEAF6 (Chromatin modification-related protein MEAF6, UniProt Q9HAF1)
10. JADE2 (E3 ubiquitin-protein ligase Jade-2, UniProt Q9NQC1)
11. BRPF3 (Bromodomain and PHD finger-containing protein 3, UniProt Q9ULD4)
12. ING4 (Inhibitor of growth protein 4, UniProt Q9UNL4)

hu.MAP: huMAP3_03602.1
Evidence: machine learning method evidence used in automatic assertion (ECO:0008004)